Other glycan degradation - Saliniradius amylolyticus
KEGG pathway salh00511
Organism: Saliniradius amylolyticus (Prokaryotes > Bacteria > other Gammaproteobacteria > Saliniradius)
Genes are placed on KEGG's reference pathway by orthology. The organism may not use every step.
Class: Metabolism > Glycan biosynthesis and metabolism

## Genes
  lacZ (HMF8227_02590): Beta-galactosidase [K01190; EC 3.2.1.23]
  HMF8227_01498: Beta-N-acetylhexosaminidase [K12373; EC 3.2.1.52]
